Organism: Glycine max
Source: PlantRegMap
Method: promoter scan with the factor's binding motif, no further support

Genes with the motif in their promoter (1044):
Glyma.01G011600, Glyma.01G026100, Glyma.01G037000, Glyma.01G037100, Glyma.01G043200, Glyma.01G047700, Glyma.01G056900, Glyma.01G059100, Glyma.01G065200, Glyma.01G069500, Glyma.01G074200, Glyma.01G076000, Glyma.01G079400, Glyma.01G080400, Glyma.01G081500, Glyma.01G087200, Glyma.01G093500, Glyma.01G098700, Glyma.01G112000, Glyma.01G117100, Glyma.01G125300, Glyma.01G134200, Glyma.01G137300, Glyma.01G143900, Glyma.01G156400,
Glyma.01G158200, Glyma.01G161600, Glyma.01G165300, Glyma.01G168100, Glyma.01G180100, Glyma.01G182200, Glyma.01G183100, Glyma.01G188500, Glyma.01G190400, Glyma.01G192800, Glyma.01G195500, Glyma.01G195600, Glyma.01G207500, Glyma.01G207700, Glyma.01G210900, Glyma.01G212200, Glyma.01G218600, Glyma.01G222100, Glyma.01G235400, Glyma.01G236800, Glyma.01G238600, Glyma.02G029600, Glyma.02G032100, Glyma.02G033200, Glyma.02G043300,
Glyma.02G048700, Glyma.02G055100, Glyma.02G058500, Glyma.02G059500, Glyma.02G064900, Glyma.02G066400, Glyma.02G066500, Glyma.02G071700, Glyma.02G082300, Glyma.02G110900, Glyma.02G120200, Glyma.02G122100, Glyma.02G132300, Glyma.02G137000, Glyma.02G144200, Glyma.02G153500, Glyma.02G156500, Glyma.02G165100, Glyma.02G165700, Glyma.02G168900, Glyma.02G172900, Glyma.02G175400, Glyma.02G176500, Glyma.02G180500, Glyma.02G197400,
Glyma.02G214100, Glyma.02G218000, Glyma.02G223600, Glyma.02G224100, Glyma.02G231200, Glyma.02G233100, Glyma.02G234400, Glyma.02G236200, Glyma.02G237900, Glyma.02G240900, Glyma.02G248700, Glyma.02G255200, Glyma.02G257000, Glyma.02G257400, Glyma.02G262700, Glyma.02G264400, Glyma.02G268300, Glyma.02G269400, Glyma.02G274000, Glyma.02G282700, Glyma.02G283300, Glyma.02G300000, Glyma.02G303500, Glyma.02G303600, Glyma.03G002700,
Glyma.03G003600, Glyma.03G005500, Glyma.03G012700, Glyma.03G016500, Glyma.03G019300, Glyma.03G019600, Glyma.03G021400, Glyma.03G031500, Glyma.03G033600, Glyma.03G040500, Glyma.03G042000, Glyma.03G048900, Glyma.03G054600, Glyma.03G054900, Glyma.03G056300, Glyma.03G067600, Glyma.03G068800, Glyma.03G070000, Glyma.03G071600, Glyma.03G075100, Glyma.03G088800, Glyma.03G091900, Glyma.03G098100, Glyma.03G103200, Glyma.03G110700,
Glyma.03G122300, Glyma.03G129400, Glyma.03G141400, Glyma.03G148600, Glyma.03G150500, Glyma.03G154700, Glyma.03G155300, Glyma.03G173100, Glyma.03G177600, Glyma.03G188700, Glyma.03G189400, Glyma.03G191600, Glyma.03G192400, Glyma.03G194900, Glyma.03G198800, Glyma.03G199700, Glyma.03G220400, Glyma.03G222100, Glyma.03G222200, Glyma.03G224200, Glyma.03G238800, Glyma.03G247200, Glyma.03G252400, Glyma.03G257500, Glyma.03G262500,
Glyma.04G011800, Glyma.04G013500, Glyma.04G015000, Glyma.04G016100, Glyma.04G029000, Glyma.04G031800, Glyma.04G041400, Glyma.04G047300, Glyma.04G047500, Glyma.04G047800, Glyma.04G051800, Glyma.04G076700, Glyma.04G077400, Glyma.04G082100, Glyma.04G088600, Glyma.04G089600, Glyma.04G091700, Glyma.04G091900, Glyma.04G100500, Glyma.04G106500, Glyma.04G107600, Glyma.04G127200, Glyma.04G127500, Glyma.04G129300, Glyma.04G130500,
Glyma.04G143200, Glyma.04G157700, Glyma.04G158700, Glyma.04G162700, Glyma.04G170700, Glyma.04G192300, Glyma.04G194000, Glyma.04G196400, Glyma.04G199100, Glyma.04G199500, Glyma.04G203100, Glyma.04G209400, Glyma.04G210800, Glyma.04G212700, Glyma.04G218400, Glyma.04G224700, Glyma.04G229600, Glyma.04G230800, Glyma.04G242000, Glyma.04G242600, Glyma.04G250200, Glyma.04G256700, Glyma.04G257400, Glyma.05G002700, Glyma.05G008500,
Glyma.05G013100, Glyma.05G013700, Glyma.05G017100, Glyma.05G027300, Glyma.05G030400, Glyma.05G033100, Glyma.05G033400, Glyma.05G036200, Glyma.05G044400, Glyma.05G049500, Glyma.05G050700, Glyma.05G052000, Glyma.05G059300, Glyma.05G064200, Glyma.05G072800, Glyma.05G075300, Glyma.05G086300, Glyma.05G086800, Glyma.05G088300, Glyma.05G089400, Glyma.05G093000, Glyma.05G094400, Glyma.05G095600, Glyma.05G100800, Glyma.05G102200,
Glyma.05G104000, Glyma.05G104700, Glyma.05G106900, Glyma.05G116300, Glyma.05G116800, Glyma.05G126300, Glyma.05G148600, Glyma.05G155200, Glyma.05G159900, Glyma.05G160100, Glyma.05G163800, Glyma.05G164200, Glyma.05G185700, Glyma.05G187300, Glyma.05G191900, Glyma.05G201600, Glyma.05G209200, Glyma.05G210000, Glyma.05G211000, Glyma.05G213400, Glyma.05G225700, Glyma.05G228900, Glyma.05G240000, Glyma.05G241400, Glyma.06G001500,
Glyma.06G004400, Glyma.06G004600, Glyma.06G011600, Glyma.06G016700, Glyma.06G044300, Glyma.06G045500, Glyma.06G057700, Glyma.06G069100, Glyma.06G070300, Glyma.06G076400, Glyma.06G077900, Glyma.06G087000, Glyma.06G087700, Glyma.06G092600, Glyma.06G093700, Glyma.06G094700, Glyma.06G096600, Glyma.06G115900, Glyma.06G118000, Glyma.06G123300, Glyma.06G135100, Glyma.06G138800, Glyma.06G144900, Glyma.06G147900, Glyma.06G159500,
Glyma.06G169100, Glyma.06G173200, Glyma.06G173800, Glyma.06G174000, Glyma.06G175000, Glyma.06G176600, Glyma.06G191300, Glyma.06G197700, Glyma.06G203000, Glyma.06G204500, Glyma.06G207300, Glyma.06G209600, Glyma.06G209900, Glyma.06G218100, Glyma.06G226200, Glyma.06G226300, Glyma.06G246500, Glyma.06G255200, Glyma.06G260000, Glyma.06G260500, Glyma.06G270400, Glyma.06G270600, Glyma.06G274800, Glyma.06G287900, Glyma.06G289500,
Glyma.06G298300, Glyma.06G303900, Glyma.06G304300, Glyma.06G304500, Glyma.06G306700, Glyma.06G309200, Glyma.06G311100, Glyma.06G317800, Glyma.06G321800, Glyma.06G322100, Glyma.07G004900, Glyma.07G005000, Glyma.07G006500, Glyma.07G012600, Glyma.07G012700, Glyma.07G015300, Glyma.07G017300, Glyma.07G035700, Glyma.07G041600, Glyma.07G042900, Glyma.07G050000, Glyma.07G065900, Glyma.07G075700, Glyma.07G083700, Glyma.07G086400,
Glyma.07G091400, Glyma.07G101800, Glyma.07G103300, Glyma.07G106900, Glyma.07G126300, Glyma.07G130900, Glyma.07G140500, Glyma.07G140700, Glyma.07G142900, Glyma.07G153100, Glyma.07G157000, Glyma.07G172200, Glyma.07G173700, Glyma.07G184200, Glyma.07G219900, Glyma.07G220400, Glyma.07G227800, Glyma.07G235500, Glyma.07G253900, Glyma.07G257500, Glyma.07G258200, Glyma.07G258500, Glyma.07G261700, Glyma.07G262900, Glyma.07G269300,
Glyma.08G004900, Glyma.08G014400, Glyma.08G016100, Glyma.08G017400, Glyma.08G018000, Glyma.08G021200, Glyma.08G022000, Glyma.08G029700, Glyma.08G029800, Glyma.08G032600, Glyma.08G033300, Glyma.08G036000, Glyma.08G042500, Glyma.08G045800, Glyma.08G047700, Glyma.08G049500, Glyma.08G050000, Glyma.08G056100, Glyma.08G057400, Glyma.08G058700, Glyma.08G070600, Glyma.08G072700, Glyma.08G078500, Glyma.08G081400, Glyma.08G086800,
Glyma.08G088000, Glyma.08G088400, Glyma.08G098300, Glyma.08G114900, Glyma.08G118700, Glyma.08G137600, Glyma.08G142400, Glyma.08G145600, Glyma.08G152000, Glyma.08G159000, Glyma.08G164000, Glyma.08G172400, Glyma.08G181800, Glyma.08G193500, Glyma.08G193900, Glyma.08G200000, Glyma.08G200800, Glyma.08G205100, Glyma.08G206300, Glyma.08G212000, Glyma.08G219200, Glyma.08G221800, Glyma.08G230100, Glyma.08G233700, Glyma.08G243200,
Glyma.08G248100, Glyma.08G248600, Glyma.08G252600, Glyma.08G255300, Glyma.08G257600, Glyma.08G259600, Glyma.08G262100, Glyma.08G277500, Glyma.08G283400, Glyma.08G290800, Glyma.08G291500, Glyma.08G291600, Glyma.08G291700, Glyma.08G293100, Glyma.08G294300, Glyma.08G297300, Glyma.08G298100, Glyma.08G300500, Glyma.08G311200, Glyma.08G312800, Glyma.08G318900, Glyma.08G324300, Glyma.08G324700, Glyma.08G325100, Glyma.08G330000,
Glyma.08G330300, Glyma.08G346100, Glyma.08G355800, Glyma.08G364700, Glyma.09G010300, Glyma.09G021100, Glyma.09G027000, Glyma.09G030900, Glyma.09G032400, Glyma.09G035200, Glyma.09G050800, Glyma.09G055100, Glyma.09G056100, Glyma.09G056200, Glyma.09G056300, Glyma.09G057600, Glyma.09G070200, Glyma.09G070900, Glyma.09G074400, Glyma.09G075700, Glyma.09G079100, Glyma.09G083400, Glyma.09G084400, Glyma.09G086300, Glyma.09G086400,
Glyma.09G087700, Glyma.09G122300, Glyma.09G125400, Glyma.09G127700, Glyma.09G133300, Glyma.09G134800, Glyma.09G135600, Glyma.09G136500, Glyma.09G150300, Glyma.09G162700, Glyma.09G165100, Glyma.09G167500, Glyma.09G177300, Glyma.09G181700, Glyma.09G182500, Glyma.09G184600, Glyma.09G194300, Glyma.09G196100, Glyma.09G203500, Glyma.09G206300, Glyma.09G217600, Glyma.09G225500, Glyma.09G229200, Glyma.09G231900, Glyma.09G237100,
Glyma.09G246400, Glyma.09G247100, Glyma.09G253800, Glyma.09G254100, Glyma.10G001400, Glyma.10G003400, Glyma.10G006100, Glyma.10G011500, Glyma.10G013100, Glyma.10G014800, Glyma.10G021600, Glyma.10G031200, Glyma.10G034200, Glyma.10G035700, Glyma.10G036500, Glyma.10G039100, Glyma.10G045500, Glyma.10G048000, Glyma.10G052500, Glyma.10G066300, Glyma.10G071600, Glyma.10G077200, Glyma.10G077300, Glyma.10G077500, Glyma.10G083600,
Glyma.10G085700, Glyma.10G086800, Glyma.10G089200, Glyma.10G096300, Glyma.10G096400, Glyma.10G097900, Glyma.10G101900, Glyma.10G102800, Glyma.10G104500, Glyma.10G117700, Glyma.10G136500, Glyma.10G137400, Glyma.10G142900, Glyma.10G146900, Glyma.10G156000, Glyma.10G156500, Glyma.10G157800, Glyma.10G158100, Glyma.10G160900, Glyma.10G177300, Glyma.10G186300, Glyma.10G186800, Glyma.10G186900, Glyma.10G191200, Glyma.10G195700,
Glyma.10G205200, Glyma.10G208800, Glyma.10G209800, Glyma.10G210200, Glyma.10G230100, Glyma.10G233100, Glyma.10G234600, Glyma.10G236100, Glyma.10G244500, Glyma.10G256000, Glyma.10G264900, Glyma.10G267800, Glyma.10G272000, Glyma.10G281800, Glyma.10G288600, Glyma.10G288800, Glyma.10G297500, Glyma.10G298300, Glyma.11G000100, Glyma.11G006400, Glyma.11G007700, Glyma.11G008800, Glyma.11G010200, Glyma.11G010300, Glyma.11G020800,
Glyma.11G021100, Glyma.11G025700, Glyma.11G046100, Glyma.11G046200, Glyma.11G054500, Glyma.11G056900, Glyma.11G060100, Glyma.11G087200, Glyma.11G092800, Glyma.11G097100, Glyma.11G106800, Glyma.11G109700, Glyma.11G118300, Glyma.11G119300, Glyma.11G123000, Glyma.11G124000, Glyma.11G124400, Glyma.11G125200, Glyma.11G127900, Glyma.11G130800, Glyma.11G139000, Glyma.11G139800, Glyma.11G158500, Glyma.11G159200, Glyma.11G177500,
Glyma.11G183800, Glyma.11G189700, Glyma.11G202800, Glyma.11G203300, Glyma.11G205900, Glyma.11G206600, Glyma.11G217300, Glyma.11G219600, Glyma.11G220800, Glyma.11G233200, Glyma.11G233400, Glyma.11G235000, Glyma.11G245200, Glyma.11G256200, Glyma.12G010900, Glyma.12G011100, Glyma.12G018700, Glyma.12G032600, Glyma.12G036800, Glyma.12G043300, Glyma.12G044500, Glyma.12G056200, Glyma.12G091700, Glyma.12G093500, Glyma.12G095400,
Glyma.12G097700, Glyma.12G099900, Glyma.12G103700, Glyma.12G108700, Glyma.12G108800, Glyma.12G115700, Glyma.12G134600, Glyma.12G141300, Glyma.12G144300, Glyma.12G153300, Glyma.12G164600, Glyma.12G170900, Glyma.12G174000, Glyma.12G174100, Glyma.12G185900, Glyma.12G187500, Glyma.12G188500, Glyma.12G192000, Glyma.12G192900, Glyma.12G201700, Glyma.12G203700, Glyma.12G206100, Glyma.12G215600, Glyma.12G224600, Glyma.12G235400,
Glyma.13G005800, Glyma.13G028700, Glyma.13G033800, Glyma.13G036500, Glyma.13G040400, Glyma.13G042800, Glyma.13G043600, Glyma.13G045300, Glyma.13G057700, Glyma.13G060100, Glyma.13G060400, Glyma.13G060500, Glyma.13G060600, Glyma.13G061400, Glyma.13G065800, Glyma.13G067300, Glyma.13G068400, Glyma.13G088400, Glyma.13G091900, Glyma.13G092000, Glyma.13G114800, Glyma.13G131300, Glyma.13G134600, Glyma.13G137900, Glyma.13G148800,
Glyma.13G153900, Glyma.13G157000, Glyma.13G162900, Glyma.13G172300, Glyma.13G173300, Glyma.13G173600, Glyma.13G177400, Glyma.13G178800, Glyma.13G186800, Glyma.13G193900, Glyma.13G199400, Glyma.13G200200, Glyma.13G202500, Glyma.13G212900, Glyma.13G224100, Glyma.13G224700, Glyma.13G231200, Glyma.13G239600, Glyma.13G239700, Glyma.13G242100, Glyma.13G247300, Glyma.13G260400, Glyma.13G264600, Glyma.13G266500, Glyma.13G274700,
Glyma.13G276500, Glyma.13G278500, Glyma.13G285900, Glyma.13G290100, Glyma.13G302900, Glyma.13G304700, Glyma.13G318400, Glyma.13G324700, Glyma.13G330100, Glyma.13G331500, Glyma.13G341300, Glyma.13G341800, Glyma.13G342900, Glyma.13G346000, Glyma.13G365400, Glyma.14G002300, Glyma.14G013100, Glyma.14G031600, Glyma.14G033700, Glyma.14G043600, Glyma.14G047500, Glyma.14G066800, Glyma.14G074300, Glyma.14G081700, Glyma.14G093700,
Glyma.14G103400, Glyma.14G106800, Glyma.14G108800, Glyma.14G115100, Glyma.14G120100, Glyma.14G127100, Glyma.14G133900, Glyma.14G134500, Glyma.14G134700, Glyma.14G135100, Glyma.14G136200, Glyma.14G138500, Glyma.14G147400, Glyma.14G150600, Glyma.14G165600, Glyma.14G166000, Glyma.14G190300, Glyma.14G193300, Glyma.14G198700, Glyma.14G218800, Glyma.15G001800, Glyma.15G007800, Glyma.15G014400, Glyma.15G015700, Glyma.15G040600,
Glyma.15G042900, Glyma.15G045400, Glyma.15G048500, Glyma.15G063500, Glyma.15G065200, Glyma.15G066700, Glyma.15G067500, Glyma.15G067700, Glyma.15G070000, Glyma.15G071300, Glyma.15G072400, Glyma.15G075300, Glyma.15G077900, Glyma.15G079800, Glyma.15G084400, Glyma.15G097400, Glyma.15G119700, Glyma.15G119800, Glyma.15G129200, Glyma.15G129700, Glyma.15G141000, Glyma.15G147100, Glyma.15G150800, Glyma.15G154500, Glyma.15G155600,
Glyma.15G158800, Glyma.15G162300, Glyma.15G162500, Glyma.15G174100, Glyma.15G183700, Glyma.15G187900, Glyma.15G188000, Glyma.15G201400, Glyma.15G202900, Glyma.15G204900, Glyma.15G209300, Glyma.15G209800, Glyma.15G218100, Glyma.15G223100, Glyma.15G224100, Glyma.15G226900, Glyma.15G239300, Glyma.15G243600, Glyma.15G259000, Glyma.15G268000, Glyma.16G003400, Glyma.16G005500, Glyma.16G008800, Glyma.16G011200, Glyma.16G018600,
Glyma.16G021700, Glyma.16G021900, Glyma.16G033900, Glyma.16G034800, Glyma.16G035100, Glyma.16G040000, Glyma.16G040700, Glyma.16G041200, Glyma.16G041300, Glyma.16G050300, Glyma.16G050900, Glyma.16G053000, Glyma.16G053800, Glyma.16G060000, Glyma.16G063500, Glyma.16G064300, Glyma.16G069800, Glyma.16G086600, Glyma.16G088200, Glyma.16G089500, Glyma.16G099900, Glyma.16G111900, Glyma.16G113100, Glyma.16G118100, Glyma.16G124400,
Glyma.16G128500, Glyma.16G136400, Glyma.16G141800, Glyma.16G146000, Glyma.16G152900, Glyma.16G154500, Glyma.16G158600, Glyma.16G175800, Glyma.16G195900, Glyma.16G196300, Glyma.16G201100, Glyma.16G201700, Glyma.16G203600, Glyma.16G211400, Glyma.16G213400, Glyma.16G217200, Glyma.16G220500, Glyma.17G003500, Glyma.17G003900, Glyma.17G006300, Glyma.17G006600, Glyma.17G011100, Glyma.17G023900, Glyma.17G029000, Glyma.17G029100,
Glyma.17G032200, Glyma.17G036600, Glyma.17G041100, Glyma.17G053700, Glyma.17G060600, Glyma.17G061900, Glyma.17G068400, Glyma.17G073800, Glyma.17G084200, Glyma.17G086200, Glyma.17G087500, Glyma.17G095300, Glyma.17G096900, Glyma.17G101200, Glyma.17G104700, Glyma.17G105100, Glyma.17G105300, Glyma.17G109000, Glyma.17G116100, Glyma.17G116600, Glyma.17G119000, Glyma.17G127400, Glyma.17G127800, Glyma.17G153000, Glyma.17G171000,
Glyma.17G177400, Glyma.17G180600, Glyma.17G185000, Glyma.17G194200, Glyma.17G195000, Glyma.17G195100, Glyma.17G196700, Glyma.17G200000, Glyma.17G200300, Glyma.17G210800, Glyma.17G240700, Glyma.17G247000, Glyma.17G252700, Glyma.18G012800, Glyma.18G015700, Glyma.18G021400, Glyma.18G023600, Glyma.18G027200, Glyma.18G027800, Glyma.18G028800, Glyma.18G031400, Glyma.18G044700, Glyma.18G047200, Glyma.18G048000, Glyma.18G048100,
Glyma.18G056300, Glyma.18G068500, Glyma.18G078100, Glyma.18G084700, Glyma.18G094600, Glyma.18G094700, Glyma.18G098600, Glyma.18G099500, Glyma.18G102000, Glyma.18G103600, Glyma.18G109200, Glyma.18G113000, Glyma.18G113400, Glyma.18G116400, Glyma.18G117100, Glyma.18G120000, Glyma.18G130300, Glyma.18G131800, Glyma.18G139300, Glyma.18G141800, Glyma.18G157700, Glyma.18G158500, Glyma.18G162600, Glyma.18G173200, Glyma.18G182300,
Glyma.18G186100, Glyma.18G192300, Glyma.18G204200, Glyma.18G213600, Glyma.18G222000, Glyma.18G227500, Glyma.18G228200, Glyma.18G231600, Glyma.18G231700, Glyma.18G231800, Glyma.18G238900, Glyma.18G241000, Glyma.18G245700, Glyma.18G254800, Glyma.18G260300, Glyma.18G261900, Glyma.18G262700, Glyma.18G278200, Glyma.18G280200, Glyma.18G281700, Glyma.18G281800, Glyma.18G284300, Glyma.18G290200, Glyma.19G002100, Glyma.19G004300,
Glyma.19G009100, Glyma.19G009800, Glyma.19G012000, Glyma.19G023800, Glyma.19G025000, Glyma.19G026100, Glyma.19G028500, Glyma.19G029100, Glyma.19G030200, Glyma.19G030300, Glyma.19G037700, Glyma.19G042800, Glyma.19G064600, Glyma.19G067000, Glyma.19G068200, Glyma.19G076400, Glyma.19G080400, Glyma.19G081700, Glyma.19G091800, Glyma.19G093200, Glyma.19G096400, Glyma.19G098800, Glyma.19G100400, Glyma.19G101500, Glyma.19G107900,
Glyma.19G113600, Glyma.19G127100, Glyma.19G132700, Glyma.19G140100, Glyma.19G147800, Glyma.19G152000, Glyma.19G152900, Glyma.19G167000, Glyma.19G173100, Glyma.19G173900, Glyma.19G176100, Glyma.19G176900, Glyma.19G177500, Glyma.19G178400, Glyma.19G189700, Glyma.19G198400, Glyma.19G200600, Glyma.19G200800, Glyma.19G211800, Glyma.19G212100, Glyma.19G214300, Glyma.19G217200, Glyma.19G217700, Glyma.19G219300, Glyma.19G219400,
Glyma.19G228800, Glyma.19G230300, Glyma.19G238200, Glyma.19G241500, Glyma.19G242300, Glyma.19G244800, Glyma.19G246900, Glyma.19G249700, Glyma.19G260700, Glyma.19G262100, Glyma.19G263200, Glyma.20G002300, Glyma.20G007300, Glyma.20G013000, Glyma.20G020900, Glyma.20G021300, Glyma.20G029100, Glyma.20G037300, Glyma.20G044000, Glyma.20G047100, Glyma.20G048700, Glyma.20G051600, Glyma.20G052200, Glyma.20G056500, Glyma.20G057000,
Glyma.20G058900, Glyma.20G060100, Glyma.20G061200, Glyma.20G069400, Glyma.20G071100, Glyma.20G071600, Glyma.20G072300, Glyma.20G079100, Glyma.20G090800, Glyma.20G093200, Glyma.20G096500, Glyma.20G113800, Glyma.20G123300, Glyma.20G124200, Glyma.20G125700, Glyma.20G134900, Glyma.20G136300, Glyma.20G138500, Glyma.20G141900, Glyma.20G142500, Glyma.20G148800, Glyma.20G160200, Glyma.20G193000, Glyma.20G196000, Glyma.20G197400,
Glyma.20G212000, Glyma.20G212800, Glyma.20G214600, Glyma.20G216000, Glyma.20G218200, Glyma.20G228100, Glyma.20G234500, Glyma.20G247000, Glyma.U007700, Glyma.U008400, Glyma.U013000, Glyma.U015000, Glyma.U015100, Glyma.U015700, Glyma.U019500, Glyma.U037700, Glyma.U040200, Glyma.U040900, Glyma.U041400

Regulon: Glyma.01G023500 targets
